Isopentenyl diphosphate biosynthesis via DXP pathway in Moraxella caprae

Class: Isoprenoid biosynthesis. Proteins placed by automatic annotation (unreviewed entries).

Sub-pathway: isopentenyl diphosphate from 1-deoxy-D-xylulose 5-phosphate
Step 1 of 6: 1-deoxy-D-xylulose-5-phosphate reductoisomerase (EC 1.1.1.267). Genes: dxr (NCTC12877_02634, A0A378R4U1)
  2-C-methyl-D-erythritol 4-phosphate + NADP(+) = 1-deoxy-D-xylulose 5-phosphate + NADPH + H(+) [RHEA:13717]
Step 2 of 6: 2-C-methyl-D-erythritol 4-phosphate cytidylyltransferase (EC 2.7.7.60). Genes: ispD (NCTC12877_01540, A0A378QZN7)
  2-C-methyl-D-erythritol 4-phosphate + CTP + H(+) = 4-CDP-2-C-methyl-D-erythritol + diphosphate [RHEA:13429]
Step 3 of 6: 4-(cytidine 5'-diphospho)-2-C-methyl-D-erythritol kinase (EC 2.7.1.148). Genes: ispE (NCTC12877_01062, A0A378QYG0)
  4-CDP-2-C-methyl-D-erythritol + ATP = 4-CDP-2-C-methyl-D-erythritol 2-phosphate + ADP + H(+) [RHEA:18437]
Step 4 of 6: 2-C-methyl-D-erythritol 2,4-cyclodiphosphate synthase (EC 4.6.1.12). Genes: ispF (NCTC12877_01666, A0A378R081)
  4-CDP-2-C-methyl-D-erythritol 2-phosphate = 2-C-methyl-D-erythritol 2,4-cyclic diphosphate + CMP [RHEA:23864]
Step 5 of 6: (E)-4-hydroxy-3-methylbut-2-enyl-diphosphate synthase (flavodoxin) (EC 1.17.7.3). Genes: ispG (NCTC12877_02419, A0A378R244)
  (2E)-4-hydroxy-3-methylbut-2-enyl diphosphate + oxidized [flavodoxin] + H2O + 2 H(+) = 2-C-methyl-D-erythritol 2,4-cyclic diphosphate + reduced [flavodoxin] [RHEA:43604]
Step 6 of 6: 4-hydroxy-3-methylbut-2-enyl diphosphate reductase (EC 1.17.7.4). Genes: ispH (NCTC12877_01466, A0A378QZI9)
  dimethylallyl diphosphate + 2 oxidized [2Fe-2S]-[ferredoxin] + H2O = (2E)-4-hydroxy-3-methylbut-2-enyl diphosphate + 2 reduced [2Fe-2S]-[ferredoxin] + 2 H(+) [RHEA:24825]
  isopentenyl diphosphate + 2 oxidized [2Fe-2S]-[ferredoxin] + H2O = (2E)-4-hydroxy-3-methylbut-2-enyl diphosphate + 2 reduced [2Fe-2S]-[ferredoxin] + 2 H(+) [RHEA:24488]
